Organism: Setaria viridis
Source: MapMan bin assignment (PLAZA 5.0)

Genes assigned to this bin (3):
- LOC117833411 (ethanolamine-phosphate cytidylyltransferase)
- LOC117864186 (ethanolamine-phosphate cytidylyltransferase)
- LOC117860264 (ethanolamine-phosphate cytidylyltransferase)

MapMan bin: Lipid metabolism > glycerolipid biosynthesis > phosphatidylethanolamine > CDP-ethanolamine pathway > CTP:phosphorylethanolamine cytidylyltransferase
Identifier: 5.2.4.1.3
Parent bin: Lipid metabolism > glycerolipid biosynthesis > phosphatidylethanolamine > CDP-ethanolamine pathway
